Organism: Lactuca sativa
Source: MapMan bin assignment (PLAZA 5.0)

Scaffold protein (1):
Lsat_1_v5_gn_5_39360

Scaffold protein (3):
Lsat_1_v5_gn_7_76401, Lsat_1_v5_gn_8_76661, Lsat_1_v5_gn_7_53861

Scaffold protein (1):
Lsat_1_v5_gn_8_93401

Factor (1):
Lsat_1_v5_gn_9_118621

Redox-dependent regulator (1):
Lsat_1_v5_gn_9_48000

Redox-dependent regulator (1):
Lsat_1_v5_gn_2_66720

MapMan bin: Coenzyme metabolism > iron-sulfur cluster assembly machinery > plastidial SUF system > transfer phase
Identifier: 7.11.1.2
Parent bin: Coenzyme metabolism > iron-sulfur cluster assembly machinery > plastidial SUF system
Child terms with annotated genes: Coenzyme metabolism > iron-sulfur cluster assembly machinery > plastidial SUF system > transfer phase > scaffold protein (SUF-A) (1); Coenzyme metabolism > iron-sulfur cluster assembly machinery > plastidial SUF system > transfer phase > scaffold protein (NFU1/2/3) (3); Coenzyme metabolism > iron-sulfur cluster assembly machinery > plastidial SUF system > transfer phase > scaffold protein (HCF101) (1); Coenzyme metabolism > iron-sulfur cluster assembly machinery > plastidial SUF system > transfer phase > assembly factor (IBA57) (1); Coenzyme metabolism > iron-sulfur cluster assembly machinery > plastidial SUF system > transfer phase > redox-dependent regulator (BolA4) (1); Coenzyme metabolism > iron-sulfur cluster assembly machinery > plastidial SUF system > transfer phase > redox-dependent regulator (BolA2) (1)
